# Mycobacterium tuberculosis variant bovis 1595

Carbohydrate-active enzymes of this genome, by CAZy family (locus or protein name [GenBank protein]).
Taxonomy ID: 1765
Lineage: cellular organisms; Bacteria; Bacillati; Actinomycetota; Actinomycetes; Mycobacteriales; Mycobacteriaceae; Mycobacterium; Mycobacterium tuberculosis complex; Mycobacterium tuberculosis
Glycoside Hydrolases (GH) in 31 proteins; GlycosylTransferases (GT) in 44 proteins; Carbohydrate Esterases (CE) in 16 proteins; Carbohydrate-Binding Modules (CBM) in 6 proteins

GH3 (2): Mb1595_p0272 [AKQ99794.1]; Mb1595_p0217 [AKQ99739.1]
GH5 (1): Mb1595_p3446 [AKR02969.1]
GH6 (1): Mb1595_p0069 [AKQ99591.1]
GH12 (1): Mb1595_p1235 (fragment) [AKR00758.1]
GH13 (5): Mb1595_p1752 (fragment) [AKR01275.1]; Mb1595_p1504 [AKR01027.1]; Mb1595_p2764 [AKR02287.1]; Mb1595_p0148 [AKQ99670.1]; Mb1595_p1751 (fragment) [AKR01274.1]
GH15 (1): Mb1595_p2681 [AKR02204.1]
GH16 (1): Mb1595_p0356 [AKQ99878.1]
GH23 (1): Mb1595_p4326 (fragment) [AKR03849.1]
GH38 (1): Mb1595_p0725 [AKR00248.1]
GH57 (1): Mb1595_p3372 [AKR02895.1]
GH65 (2): Mb1595_p2242 [AKR01765.1]; Mb1595_p3794 [AKR03317.1]
GH76 (1): Mb1595_p0408 [AKQ99930.1]
GH77 (1): Mb1595_p2000 [AKR01523.1]
GH92 (1): Mb1595_p0652 [AKR00175.1]
GH183 (2): Mb1595_p1963 [AKR01486.1]; Mb1595_p4116 [AKR03639.1]
GHnc (6): Mb1595_p1149 [AKR00672.1]; Mb1595_p2665 [AKR02188.1]; Mb1595_p2112 [AKR01635.1]; Mb1595_p1396 [AKR00919.1]; Mb1595_p2741 [AKR02264.1]; Mb1595_p2827 [AKR02350.1]
GT1 (5): Mb1595_p1710 [AKR01233.1]; Mb1595_p3046 [AKR02569.1]; Mb1595_p1712 [AKR01235.1]; Mb1595_p3290 (fragment) [AKR02813.1]; Mb1595_p3294 [AKR02817.1]
GT2 (12): Mb1595_p1705 [AKR01228.1]; Mb1595_p4199 [AKR03722.1]; Mb1595_p3644 [AKR03167.1]; Mb1595_p1703 [AKR01226.1]; Mb1595_p4222 [AKR03745.1]; Mb1595_p4195 [AKR03718.1]; Mb1595_p2298 [AKR01821.1]; Mb1595_p1696 [AKR01219.1]; Mb1595_p3287 [AKR02810.1]; Mb1595_p4028 [AKR03551.1]; Mb1595_p0602 [AKR00125.1]; Mb1595_p0778 [AKR00301.1]
GT4 (8): Mb1595_p1966 [AKR01489.1]; Mb1595_p3373 [AKR02896.1]; Mb1595_p1376 [AKR00899.1]; Mb1595_p2922 [AKR02445.1]; Mb1595_p0621 [AKR00144.1]; Mb1595_p2442 [AKR01965.1]; Mb1595_p0258 [AKQ99780.1]; Mb1595_p0541 [AKR00064.1]
GT20 (1): Mb1595_p3885 [AKR03408.1]
GT28 (1): Mb1595_p2407 [AKR01930.1]
GT35 (1): Mb1595_p1505 [AKR01028.1]
GT39 (1): Mb1595_p1127 [AKR00650.1]
GT51 (2): Mb1595_p4089 [AKR03612.1]; Mb1595_p0056 [AKQ99578.1]
GT53 (3): Mb1595_p4206 [AKR03729.1]; Mb1595_p4208 [AKR03731.1]; Mb1595_p4207 [AKR03730.1]
GT81 (1): Mb1595_p1372 [AKR00895.1]
GT83 (1): Mb1595_p1829 [AKR01352.1]
GT85 (1): Mb1595_p4205 [AKR03728.1]
GT87 (2): Mb1595_p2434 [AKR01957.1]; Mb1595_p1319 [AKR00842.1]
GT89 (1): Mb1595_p4219 [AKR03742.1]
GT119 (2): Mb1595_p2408 [AKR01931.1]; Mb1595_p0021 [AKQ99543.1]
GTnc (2): Mb1595_p2976 [AKR02499.1]; Mb1595_p1711 [AKR01234.1]
CE1 (6): Mb1595_p0152 [AKQ99674.1]; Mb1595_p1063 (fragment) [AKR00586.1]; Mb1595_p2114 [AKR01637.1]; Mb1595_p4217 [AKR03740.1]; Mb1595_p4218 [AKR03741.1]; Mb1595_p1062 (fragment) [AKR00585.1]
CE4 (1): Mb1595_p1245 [AKR00768.1]
CE5 (6): Mb1595_p2214 [AKR01737.1]; Mb1595_p3845 [AKR03368.1]; Mb1595_p4133 [AKR03656.1]; Mb1595_p1969 [AKR01492.1]; Mb1595_p3844 [AKR03367.1]; Mb1595_p2561 [AKR02084.1]
CE9 (1): Mb1595_p3718 [AKR03241.1]
CE14 (2): Mb1595_p1332 [AKR00855.1]; Mb1595_p1223 [AKR00746.1]
CBM2 (1): Mb1595_p2218 [AKR01741.1]
CBM13 (1): Mb1595_p1601 [AKR01124.1]
CBM48+GH13 (3): Mb1595_p1750 [AKR01273.1]; Mb1595_p1503 [AKR01026.1]; Mb1595_p1753 [AKR01276.1]
CBM50+CBM50 (1): Mb1595_p1458 [AKR00981.1]